Cationic antimicrobial peptide (CAMP) resistance - Corynebacterium jeddahense
KEGG pathway cjh01503
Organism: Corynebacterium jeddahense (Prokaryotes > Bacteria > Actinomycetota > Corynebacterium)
Derived from the reference map by orthology, which does not show that the pathway is active here.
Only part of this genome's gene assignments is listed here.
Class: Human Diseases > Drug resistance: antimicrobial

Cationic antimicrobial peptides (CAMPs) play an important role in host defense against microbial infection and are key components of the innate immune response. These are found among all classes of life ranging from prokaryotes to humans. In addition to the natural peptides, thousands of synthetic variants have been produced. CAMPs weaken the integrity of the bacterial inner and outer membranes and subsequently kill bacterial cells. On the other hand, bacteria have developed a number of mechanisms against CAMPs. These resistance mechanisms include decreased affinity to CAMPs by substitution of anionic cell surface constituents with cationic molecules; biosynthesis and crosslinking of cell envelope components; external trapping mechanisms that bind or neutralize the CAMPs by direct secretion of proteins, or the release of CAMPs binding molecules from the host cell surface; membrane efflux pumps; and production of peptidases.

## Genes
lytC (CJEDD_12120): N-acetylmuramoyl-L-alanine amidase [K01448; EC 3.5.1.28]
ppiA (CJEDD_00125): peptidyl-prolyl cis-trans isomerase A (cyclophilin A) [K03767; EC 5.2.1.8]
